# Cytoskeleton organisation > actin and tubulin folding > Prefoldin co-chaperone complex > component PFD4

Organism: Zoysia japonica ssp. nagirizaki
Source: MapMan bin assignment (PLAZA 5.0)

Genes assigned to this bin (2):
- Zjn_sc00019.1.g02480.1.sm.mkhc
- Zjn_sc02341.1.g00010.1.am.mk

Identifier: 20.3.2.4
Parent bin: Cytoskeleton organisation > actin and tubulin folding > Prefoldin co-chaperone complex
